A KEGG organism pathway
Organism: Allocoleopsis franciscana (Prokaryotes > Bacteria > Cyanobacteriota > Allocoleopsis)
Derived from the reference map by orthology, which does not show that the pathway is active here.

Reaction sequence 1
(1) Pyruvate + Thiamin diphosphate => 2-(alpha-Hydroxyethyl)thiamine diphosphate. Pyruvate + Thiamin diphosphate <=> 2-(alpha-Hydroxyethyl)thiamine diphosphate + CO2 (R00014, EC 1.2.4.1). Catalysed by pyruvate dehydrogenase E1 component subunit alpha: Mic7113_2350; pyruvate dehydrogenase E1 component subunit beta: Mic7113_4520.
(2) 2-(alpha-Hydroxyethyl)thiamine diphosphate + Enzyme N6-(lipoyl)lysine <=> [Dihydrolipoyllysine-residue acetyltransferase] S-acetyldihydrolipoyllysine + Thiamin diphosphate (R03270, EC 1.2.4.1). Catalysed by pyruvate dehydrogenase E1 component subunit alpha: Mic7113_2350; pyruvate dehydrogenase E1 component subunit beta: Mic7113_4520.
(3) [Dihydrolipoyllysine-residue acetyltransferase] S-acetyldihydrolipoyllysine <=> Acetyl-CoA + Enzyme N6-(dihydrolipoyl)lysine. Acetyl-CoA + Enzyme N6-(dihydrolipoyl)lysine <=> CoA + [Dihydrolipoyllysine-residue acetyltransferase] S-acetyldihydrolipoyllysine (R02569, EC 2.3.1.12). Catalysed by pyruvate dehydrogenase E2 component (dihydrolipoyllysine-residue acetyltransferase): Mic7113_3187.
Alternative to steps 1-3: Pyruvate => Acetyl-CoA. Pyruvate + CoA + NAD+ <=> Acetyl-CoA + CO2 + NADH + H+ (R00209, EC 1.2.1.104). Catalysed by pyruvate dehydrogenase E1 component subunit alpha: Mic7113_2350; pyruvate dehydrogenase E1 component subunit beta: Mic7113_4520; dihydrolipoyl dehydrogenase: Mic7113_5694; pyruvate dehydrogenase E2 component (dihydrolipoyllysine-residue acetyltransferase): Mic7113_3187. Alternatively: 2 Reduced ferredoxin + Acetyl-CoA + CO2 + 2 H+ <=> 2 Oxidized ferredoxin + Pyruvate + CoA (R01196, EC 1.2.7.1). Catalysed by pyruvate-ferredoxin/flavodoxin oxidoreductase: Mic7113_3074. Alternatively: Pyruvate + CoA + Oxidized flavodoxin <=> Acetyl-CoA + CO2 + Reduced flavodoxin (R10866, EC 1.2.8.1). Catalysed by pyruvate-ferredoxin/flavodoxin oxidoreductase: Mic7113_3074.
(4) Enzyme N6-(dihydrolipoyl)lysine <=> Enzyme N6-(lipoyl)lysine. Enzyme N6-(dihydrolipoyl)lysine + NAD+ <=> Enzyme N6-(lipoyl)lysine + NADH + H+ (R07618, EC 1.8.1.4). Catalysed by dihydrolipoyl dehydrogenase: Mic7113_5694.

Reaction sequence 2
(1) Phosphoenolpyruvate + CO2 => Oxaloacetate. Orthophosphate + Oxaloacetate <=> H2O + Phosphoenolpyruvate + CO2 (R00345, EC 4.1.1.31). Catalysed by phosphoenolpyruvate carboxylase: Mic7113_4767.
(2) Oxaloacetate <=> (S)-Malate. (S)-Malate + NAD+ <=> Oxaloacetate + NADH + H+ (R00342, EC 1.1.1.37). Catalysed by malate dehydrogenase: Mic7113_3876.

Further reactions
Acetyl phosphate <=> Acetate. ATP + Acetate <=> ADP + Acetyl phosphate (R00315, EC 2.7.2.1). Catalysed by acetate kinase: Mic7113_0149.
Pyruvate <=> Phosphoenolpyruvate. ATP + Pyruvate + H2O <=> AMP + Phosphoenolpyruvate + Orthophosphate (R00199, EC 2.7.9.2). Catalysed by pyruvate, water dikinase: Mic7113_4781, Mic7113_4768, Mic7113_1463, Mic7113_2003.
Phosphoenolpyruvate => Pyruvate. ATP + Pyruvate <=> ADP + Phosphoenolpyruvate (R00200, EC 2.7.1.40). Catalysed by pyruvate kinase: Mic7113_2645, Mic7113_5595.
Acetyl phosphate => Acetate. Acetyl phosphate + H2O <=> Acetate + Orthophosphate (R00317, EC 3.6.1.7). Catalysed by acylphosphatase: Mic7113_0022.
Acetyl-CoA + Formate <=> Pyruvate. Acetyl-CoA + Formate <=> CoA + Pyruvate (R00212, EC 2.3.1.54). Catalysed by formate C-acetyltransferase: Mic7113_1334.
Acetate <=> Acetyl adenylate. ATP + Acetate <=> Diphosphate + Acetyl adenylate (R00316, EC 6.2.1.1). Catalysed by acetyl-CoA synthetase: Mic7113_1937.
Acetyl adenylate <=> Acetyl-CoA. Acetyl adenylate + CoA <=> AMP + Acetyl-CoA (R00236, EC 6.2.1.1). Catalysed by acetyl-CoA synthetase: Mic7113_1937.
Acetyl-CoA => (R)-2-Hydroxybutane-1,2,4-tricarboxylate. Acetyl-CoA + H2O + 2-Oxoglutarate <=> (R)-2-Hydroxybutane-1,2,4-tricarboxylate + CoA (R00271, EC 2.3.3.14). Catalysed by homocitrate synthase NifV: Mic7113_1300.
(S)-Malate <=> Pyruvate. (S)-Malate + NAD+ <=> Pyruvate + CO2 + NADH + H+ (R00214, EC 1.1.1.38). Catalysed by malate dehydrogenase (oxaloacetate-decarboxylating): Mic7113_3438.
Acetyl-CoA => Malonyl-CoA. ATP + Acetyl-CoA + HCO3- <=> ADP + Orthophosphate + Malonyl-CoA (R00742, EC 6.4.1.2). Catalysed by acetyl-CoA carboxylase, biotin carboxylase subunit: Mic7113_1917; acetyl-CoA carboxylase carboxyl transferase subunit alpha: Mic7113_4538; acetyl-CoA carboxylase carboxyl transferase subunit beta: Mic7113_3724; acetyl-CoA carboxylase biotin carboxyl carrier protein: Mic7113_2097.
Acetyl-CoA => alpha-Isopropylmalate. alpha-Isopropylmalate + CoA <=> Acetyl-CoA + 3-Methyl-2-oxobutanoic acid + H2O (R01213, EC 2.3.3.13). Catalysed by 2-isopropylmalate synthase: Mic7113_1491, Mic7113_6058, Mic7113_5107.
Oxaloacetate <=> Phosphoenolpyruvate. ATP + Oxaloacetate <=> ADP + Phosphoenolpyruvate + CO2 (R00341, EC 4.1.1.49). Catalysed by phosphoenolpyruvate carboxykinase (ATP): Mic7113_0851.
Phosphoenolpyruvate => Pyruvate. Nucleoside triphosphate + Pyruvate <=> NDP + Phosphoenolpyruvate (R02320, EC 2.7.1.40). Catalysed by pyruvate kinase: Mic7113_2645, Mic7113_5595.
(S)-Lactate <=> Pyruvate. (S)-Lactate + NAD+ <=> Pyruvate + NADH + H+ (R00703, EC 1.1.1.27). Catalysed by L-lactate dehydrogenase: Mic7113_1479.
Acetaldehyde <=> Acetyl-CoA. Acetaldehyde + CoA + NAD+ <=> Acetyl-CoA + NADH + H+ (R00228, EC 1.2.1.10). Catalysed by acetaldehyde dehydrogenase / alcohol dehydrogenase: Mic7113_1337.
Acetaldehyde <=> Acetate. Acetaldehyde + NAD+ + H2O <=> Acetate + NADH + H+ (R00710, EC 1.2.1.3). Catalysed by aldehyde dehydrogenase (NAD+): Mic7113_1572.
Ethanol <=> Acetaldehyde. Ethanol + NAD+ <=> Acetaldehyde + NADH + H+ (R00754, EC 1.1.1.1). Catalysed by S-(hydroxymethyl)glutathione dehydrogenase / alcohol dehydrogenase: Mic7113_4519; acetaldehyde dehydrogenase / alcohol dehydrogenase: Mic7113_1337.
(R)-S-Lactoylglutathione => (R)-Lactate. (R)-S-Lactoylglutathione + H2O <=> Glutathione + (R)-Lactate (R01736, EC 3.1.2.6). Catalysed by hydroxyacylglutathione hydrolase: Mic7113_6191.
(R)-S-Lactoylglutathione <=> Methylglyoxal. (R)-S-Lactoylglutathione <=> Glutathione + Methylglyoxal (R02530, EC 4.4.1.5). Catalysed by lactoylglutathione lyase: Mic7113_2276.

Name of this pathway: Pyruvate metabolism - Allocoleopsis franciscana
KEGG pathway mic00620
Class: Metabolism > Carbohydrate metabolism

Modules complete in this genome
CAM (Crassulacean acid metabolism), dark (M00168)
Pyruvate oxidation, pyruvate => acetyl-CoA (M00307)
